Organism: Beta vulgaris
Source: MapMan bin assignment (PLAZA 5.0)

Genes assigned to this bin (2):
- EL10Ac9g20764
- EL10Ac4g08320

MapMan bin: Coenzyme metabolism > FMN/FAD biosynthesis > riboflavin synthase (RibC)
Identifier: 7.10.8
Parent bin: Coenzyme metabolism > FMN/FAD biosynthesis
